One subsystem of EMBL GEMs Nitratireductor basaltis RR3 28, a genome-scale metabolic model of Nitratireductor basaltis RR3 28: 5 reactions and 5 genes.
The model file names no subsystems; reactions are grouped by the subsystem or pathway that their identifiers have in BiGG, VMH, KEGG or MetaCyc, so a group may be only a fragment of its pathway.

- L-Alanine ⇌ D-Alanine in the cytosol. Alanine racemase (EC 5.1.1.1), encoded by WP_083649369.1.
- 2-Oxoglutarate + L-Alanine ⇌ L-Glutamate + Pyruvate in the cytosol. L-alanine transaminase (EC 2.6.1.2), encoded by WP_075997398.1.
- 2-Oxoglutarate + L-Aspartate ⇌ L-Glutamate + Oxaloacetate in the cytosol. Aspartate transaminase (EC 2.6.1.1), encoded by WP_075995262.1 or WP_075996729.1 or WP_075997398.1.
- L-Aspartate + ATP + Ammonium → AMP + L-Asparagine + H+ + Diphosphate in the cytosol. Asparagine synthetase (EC 6.3.1.1), no gene assigned.
- L-Aspartate + H2O + O2 → Hydrogen peroxide + Ammonium + Oxaloacetate in the cytosol. L-aspartate oxidase (EC 1.4.3.2), encoded by WP_075995970.1.

Genes: WP_083649369.1, WP_075997398.1, WP_075995970.1, WP_075995262.1, WP_075996729.1

Subsystem: Alanine and Aspartate Metabolism